# RNA processing > RNA modification > N6-threonylcarbamoylation > KEOPS/EKC threonylcarbamoyl-AMP synthase complex > component KAE1

Organism: Oryza sativa ssp. indica
Source: MapMan bin assignment (PLAZA 5.0)

Genes assigned to this bin (1):
- OsR498G0509917400.01

Identifier: 16.5.2.2.1
Parent bin: RNA processing > RNA modification > N6-threonylcarbamoylation > KEOPS/EKC threonylcarbamoyl-AMP synthase complex
